Ectoine biosynthesis in Salisediminibacterium halotolerans

Class: Amine and polyamine biosynthesis. Proteins placed by automatic annotation (unreviewed entries).

Sub-pathway: L-ectoine from L-aspartate 4-semialdehyde
Step 1 of 3: diaminobutyrate--2-oxoglutarate transaminase (EC 2.6.1.76). Genes: SAMN05444126_10551 (A0A1H9RQU4)
  L-2,4-diaminobutanoate + 2-oxoglutarate = L-aspartate 4-semialdehyde + L-glutamate [RHEA:11160]
Step 2 of 3: diaminobutyrate acetyltransferase (EC 2.3.1.178). Genes: ectA (SAMN05444126_10552, A0A1H9RSN2)
  L-2,4-diaminobutanoate + acetyl-CoA = (2S)-4-acetamido-2-aminobutanoate + CoA + H(+) [RHEA:16901]
Step 3 of 3: ectoine synthase (EC 4.2.1.108). Genes: ectC (SAMN05444126_10550, A0A1H9RPI4)
  (2S)-4-acetamido-2-aminobutanoate = L-ectoine + H2O [RHEA:17281]
